Oryzalexin S biosynthesis

Organism: Vigna angularis
Source: Plant Reactome R-VAN-1119521; GO: diterpene phytoalexin biosynthetic process (GO:0051502)

Inferred computationally, by protein orthology, from the curated rice pathway; names of forms and residue numbers follow that pathway's proteins.

Parent pathway: Secondary metabolism

Steps:

(1) syn-copalyl diphosphate->stemar-13-ene
Reaction: syn-copalyl diphosphate => stemar-13-ene
Location: plastid stroma
Catalyst: LR48_Vigan05g034400
Where:
  syn-copalyl diphosphate = 5alpha,9beta,10alpha-labda-8(20),13-dien-15-yl diphosphate

Participating genes (1): LR48_Vigan05g034400